Pathway: Homologous recombination - Sphaerotilus sulfidivorans
KEGG pathway snn03440
Organism: Sphaerotilus sulfidivorans (Prokaryotes > Bacteria > Betaproteobacteria > Sphaerotilus)
Genes are placed on KEGG's reference pathway by orthology. The organism may not use every step.
Class: Genetic Information Processing > Replication and repair

Homologous recombination (HR) is essential for the accurate repair of DNA double-strand breaks (DSBs), potentially lethal lesions. HR takes place in the late S-G2 phase of the cell cycle and involves the generation of a single-stranded region of DNA, followed by strand invasion, formation of a Holliday junction, DNA synthesis using the intact strand as a template, branch migration and resolution. It is investigated that RecA/Rad51 family proteins play a central role. The breast cancer susceptibility protein Brca2 and the RecQ helicase BLM (Bloom syndrome mutated) are tumor suppressors that maintain genome integrity, at least in part, through HR.

[Genes]
recJ (EWH46_05470): single-stranded-DNA-specific exonuclease RecJ [K07462; EC 3.1.-.-]
ssb (EWH46_02675): single-stranded DNA-binding protein [K03111]
EWH46_14325: DNA repair protein RecO [K03584]
recR (EWH46_08805): recombination protein RecR [K06187]
recA (EWH46_14835): recombinase RecA [K03553]
polA (EWH46_03255): DNA polymerase I [K02335; EC 2.7.7.7]
ruvA (EWH46_01620): Holliday junction branch migration protein RuvA [K03550]
ruvB (EWH46_01615): Holliday junction branch migration DNA helicase RuvB [K03551; EC 5.6.2.4]
ruvC (EWH46_14640): crossover junction endodeoxyribonuclease RuvC [K01159; EC 3.1.21.10]
EWH46_05235: transcriptional regulator [K03655; EC 5.6.2.4]
recG (EWH46_04430): ATP-dependent DNA helicase RecG [K03655; EC 5.6.2.4]
recB (EWH46_11985): exodeoxyribonuclease V subunit beta [K03582; EC 3.1.11.5]
recC (EWH46_11990): exodeoxyribonuclease V subunit gamma [K03583; EC 3.1.11.5]
recD (EWH46_11980): exodeoxyribonuclease V subunit alpha [K03581; EC 3.1.11.5]
EWH46_03410: DNA polymerase III subunit alpha [K02337; EC 2.7.7.7]
EWH46_16135: DNA polymerase III subunit beta [K02338; EC 2.7.7.7]
EWH46_08815: DNA polymerase III subunit gamma/tau [K02343; EC 2.7.7.7]
EWH46_16330: DNA polymerase III subunit delta [K02340; EC 2.7.7.7]
EWH46_08860: DNA polymerase III subunit delta' [K02341; EC 2.7.7.7]
EWH46_10060: 3'-5' exonuclease [K02342; EC 2.7.7.7]
EWH46_15795: DNA polymerase III subunit epsilon [K02342; EC 2.7.7.7]
EWH46_10625: 3'-5' exonuclease [K02342; EC 2.7.7.7]
EWH46_13395: DNA polymerase III subunit epsilon [K02342; EC 2.7.7.7]
EWH46_08025: DNA polymerase III subunit chi [K02339; EC 2.7.7.7]
EWH46_02255: primosomal protein N' [K04066; EC 5.6.2.4]
priB (EWH46_06970): primosomal replication protein N [K02686]
